# Valine, leucine and isoleucine degradation - Treponema sp. OMZ 838
KEGG pathway trm00280
Organism: Treponema sp. OMZ 838 (Prokaryotes > Bacteria > Spirochaetota > Treponema)
Projected from a reference pathway through KEGG orthologs, so not all of it need apply to this organism.
Class: Metabolism > Amino acid metabolism

Reactions
- (S)-2-Methylbutanoyl-CoA => 2-Methylbut-2-enoyl-CoA. (S)-2-Methylbutanoyl-CoA + Acceptor <=> 2-Methylbut-2-enoyl-CoA + Reduced acceptor (R03172, EC 1.3.8.1). Catalysed by butyryl-CoA dehydrogenase: JO41_08815.
- Acetyl-CoA <=> Acetoacetyl-CoA. 2 Acetyl-CoA <=> CoA + Acetoacetyl-CoA (R00238, EC 2.3.1.9). Catalysed by acetyl-CoA C-acetyltransferase: JO41_10320.
- 2-Methylpropanoyl-CoA => 2-Methylprop-2-enoyl-CoA. 2-Methylpropanoyl-CoA + Acceptor <=> 2-Methylprop-2-enoyl-CoA + Reduced acceptor (R02661, EC 1.3.8.1). Catalysed by butyryl-CoA dehydrogenase: JO41_08815.
- (S)-Methylmalonate semialdehyde => Methylmalonate. (S)-Methylmalonate semialdehyde + NAD+ + H2O <=> Methylmalonate + NADH + H+ (R03869, EC 1.2.1.3). Catalysed by aldehyde dehydrogenase (NAD+): JO41_08820.
